Minicystis-rosea (paromita98/RECONSTRUCTION-OF-GENOME-SCALE-METABOLIC-MODEL): 5-aminoimidazole ribonucleotide biosynthesis II
Organism: Minicystis rosea
4 reactions and 5 genes.

1. 5-phosphoribosylamine:diphosphate phospho-alpha-D-ribosyltransferase (glutamate-amidating) (rxn00790_c0), EC 2.4.2.14
   H2O + L-Glutamine + PRPP => H+ + L-Glutamate + PPi + 5-Phosphoribosylamine  (cytosol)
   Genes: NZ_CP016211_1_5911131_5909758
   KEGG R01072; MetaNetX MNXR100287

2. 5-Phospho-D-ribosylamine:glycine ligase (ADP-forming) (rxn02895_c0), EC 6.3.4.13, 6.3.1.3
   ATP + Glycine + 5-Phosphoribosylamine => H+ + ADP + Phosphate + GAR  (cytosol)
   Genes: NZ_CP016211_1_11457288_11458568
   KEGG R04144; MetaNetX MNXR103139

3. 5'-Phosphoribosylformylglycinamide:L-glutamine amido-ligase (ADP-forming) (rxn03084_c0), EC 6.3.5.3
   H2O + ATP + L-Glutamine + N-Formyl-GAR => H+ + ADP + Phosphate + L-Glutamate + 5'-Phosphoribosylformylglycinamidine  (cytosol)
   Genes: NZ_CP016211_1_8686688_8684454 and NZ_CP016211_1_9526792_9526124
   MetaNetX MNXR108904

4. 2-(Formamido)-N1-(5-phosphoribosyl)acetamidine cyclo-ligase (ADP-forming) (rxn02937_c0), EC 6.3.3.1
   ATP + 5'-Phosphoribosylformylglycinamidine => H+ + ADP + Phosphate + AIR  (cytosol)
   Genes: NZ_CP016211_1_10168488_10167487
   MetaNetX MNXR108734

Genes: NZ_CP016211_1_5911131_5909758, NZ_CP016211_1_11457288_11458568, NZ_CP016211_1_10168488_10167487, NZ_CP016211_1_8686688_8684454, NZ_CP016211_1_9526792_9526124